# Multi-process regulation > circadian clock system > circadian clock regulator (FIO1)

Organism: Capsicum annuum
Source: MapMan bin assignment (PLAZA 5.0)

Genes assigned to this bin (1):
- CAN.G134.236

Identifier: 27.1.8
Parent bin: Multi-process regulation > circadian clock system
